# Lysine biosynthesis - Chenopodium quinoa (quinoa)
KEGG pathway cqi00300
Organism: Chenopodium quinoa (quinoa) (Eukaryotes > Plants > Eudicots > Goosefoot family)
Derived from the reference map by orthology, which does not show that the pathway is active here.
Only part of this genome's gene assignments is listed here.
Class: Metabolism > Amino acid metabolism

Reactions
LL-2,6-Diaminoheptanedioate <=> meso-2,6-Diaminoheptanedioate (R02735, EC 5.1.1.7). Catalysed by diaminopimelate epimerase: 110694480, 110716401.
2,3,4,5-Tetrahydrodipicolinate <=> LL-2,6-Diaminoheptanedioate. LL-2,6-Diaminoheptanedioate + 2-Oxoglutarate <=> 2,3,4,5-Tetrahydrodipicolinate + L-Glutamate + H2O (R07613, EC 2.6.1.83). Catalysed by LL-diaminopimelate aminotransferase: 110682809, 110684846, 110696422, 110696485, 110704199, 110713340, 110732956, 110734213.

Modules complete in this genome
Lysine biosynthesis, DAP aminotransferase pathway, aspartate => lysine (M00527)
